Organism: Zea mays

Ligands in cell-cell communication lists:
- A0A1D6JMY2: listed by PlantPhoneDB; from orthologs
- A0A1D6JQD6: listed by PlantPhoneDB; from orthologs
- A0A1D6LII9: listed by PlantPhoneDB; from orthologs
- A0A1D6MNC0: listed by PlantPhoneDB; from orthologs
- A0A317Y5S8: listed by PlantPhoneDB; from orthologs
- A0A317Y873: listed by PlantPhoneDB; from orthologs
- A0A3L6DQL6: listed by PlantPhoneDB; from orthologs
- A0A3L6DVG0: listed by PlantPhoneDB; from orthologs
- A0A3L6EAA8: listed by PlantPhoneDB; from orthologs
- A0A3L6EAL0: listed by PlantPhoneDB; from orthologs
- A0A3L6EV15: listed by PlantPhoneDB; from orthologs
- A0A3L6FBC1: listed by PlantPhoneDB; from orthologs
- A0A3L6FDA1: listed by PlantPhoneDB; from orthologs
- A0A3L6FEU8: listed by PlantPhoneDB; from orthologs
- A0A3L6FTZ2: listed by PlantPhoneDB; from orthologs
- A0A3L6FZE4: listed by PlantPhoneDB; from orthologs
- Ann2: listed by PlantPhoneDB; from orthologs
- B4FCF5: listed by PlantPhoneDB; from orthologs
- B4FK84: listed by PlantPhoneDB; from orthologs
- B4FTD1: listed by PlantPhoneDB; from orthologs
- B4FTF8: listed by PlantPhoneDB; from orthologs
- B4G1D7: listed by PlantPhoneDB; from orthologs
- B6SHW9: listed by PlantPhoneDB; from orthologs
- B6SJU5: listed by PlantPhoneDB; from orthologs
- B6TS69: listed by PlantPhoneDB; from orthologs
- B6U7B7: listed by PlantPhoneDB; from orthologs
- C0P3E0: listed by PlantPhoneDB; from orthologs
- K7UBK6: listed by PlantPhoneDB; from orthologs
- LOC100193535: listed by PlantPhoneDB; from orthologs
- LOC100272368: listed by PlantPhoneDB; from orthologs
- LOC100285108: listed by PlantPhoneDB; from orthologs
- LOC103647533: listed by PlantPhoneDB; from orthologs
- LOC103652578: listed by PlantPhoneDB; from orthologs
- Q41752: listed by PlantPhoneDB; from orthologs
- gst3a: listed by PlantPhoneDB; from orthologs
- gst3b: listed by PlantPhoneDB; from orthologs
- polyubiquitin: listed by PlantPhoneDB; from orthologs

Receptor: A0A3L6FYS1